Biotin biosynthesis in Virgibacillus phasianinus

Class: Cofactor biosynthesis. Proteins placed by automatic annotation (unreviewed entries).

Sub-pathway: biotin from 7,8-diaminononanoate
Step 1 of 2: dethiobiotin synthase (EC 6.3.3.3). Genes: bioD (CFK37_17925, A0A220U7R5)
  (7R,8S)-7,8-diammoniononanoate + CO2 + ATP = (4R,5S)-dethiobiotin + ADP + phosphate + 3 H(+) [RHEA:15805]
  (7R,8S)-8-amino-7-(carboxyamino)nonanoate + ATP = (4R,5S)-dethiobiotin + ADP + phosphate + H(+) [RHEA:63684]
Step 2 of 2: biotin synthase (EC 2.8.1.6). Genes: bioB (CFK37_04245, A0A220U051)
  (4R,5S)-dethiobiotin + (sulfur carrier)-SH + 2 reduced [2Fe-2S]-[ferredoxin] + 2 S-adenosyl-L-methionine = (sulfur carrier)-H + biotin + 2 5'-deoxyadenosine + 2 L-methionine + 2 oxidized [2Fe-2S]-[ferredoxin] [RHEA:22060]
